Organism: Chara braunii
Source: MapMan bin assignment (PLAZA 5.0)

ATPase component (1):
CBR_g22264

MapMan bin: Chromatin organisation > nucleosome remodeling > ETL1 chromatin remodeling complex
Identifier: 12.4.6
Parent bin: Chromatin organisation > nucleosome remodeling
Child terms with annotated genes: Chromatin organisation > nucleosome remodeling > ETL1 chromatin remodeling complex > ATPase component Etl1 (1)
